# Valine, leucine and isoleucine degradation - Osmerus eperlanus (European smelt)
KEGG pathway oep00280
Organism: Osmerus eperlanus (European smelt) (Eukaryotes > Animals > Fishes > other Teleostei)
Projected from a reference pathway through KEGG orthologs, so not all of it need apply to this organism.
Class: Metabolism > Amino acid metabolism

[Leucine degradation, leucine => acetoacetate + acetyl-CoA (module M00036, complete in this genome)]
1) L-Leucine <=> 4-Methyl-2-oxopentanoate. L-Leucine + 2-Oxoglutarate <=> 4-Methyl-2-oxopentanoate + L-Glutamate (R01090, EC 2.6.1.42). Catalysed by branched-chain amino acid aminotransferase: bcat2 (134036297), bcat1 (134037884).
2) 4-Methyl-2-oxopentanoate + Enzyme N6-(lipoyl)lysine => [Dihydrolipoyllysine-residue (2-methylpropanoyl)transferase] S-(3-methylbutanoyl)dihydrolipoyllysine. 4-Methyl-2-oxopentanoate + Thiamin diphosphate <=> 3-Methyl-1-hydroxybutyl-ThPP + CO2 (R07601, EC 1.2.4.4). Catalysed by 2-oxoisovalerate dehydrogenase E1 component subunit alpha: bckdha (134028696); 2-oxoisovalerate dehydrogenase E1 component subunit beta: bckdhb (134023166). Then: 3-Methyl-1-hydroxybutyl-ThPP + Enzyme N6-(lipoyl)lysine <=> [Dihydrolipoyllysine-residue (2-methylpropanoyl)transferase] S-(3-methylbutanoyl)dihydrolipoyllysine + Thiamin diphosphate (R07602, EC 1.2.4.4). Catalysed by 2-oxoisovalerate dehydrogenase E1 component subunit alpha: bckdha; 2-oxoisovalerate dehydrogenase E1 component subunit beta: bckdhb.
3) [Dihydrolipoyllysine-residue (2-methylpropanoyl)transferase] S-(3-methylbutanoyl)dihydrolipoyllysine => 3-Methylbutanoyl-CoA + Enzyme N6-(dihydrolipoyl)lysine. 3-Methylbutanoyl-CoA + Enzyme N6-(dihydrolipoyl)lysine <=> CoA + [Dihydrolipoyllysine-residue (2-methylpropanoyl)transferase] S-(3-methylbutanoyl)dihydrolipoyllysine (R04097, EC 2.3.1.168). Catalysed by 2-oxoisovalerate dehydrogenase E2 component (dihydrolipoyl transacylase): dbt (134012973).
4) Enzyme N6-(dihydrolipoyl)lysine => Enzyme N6-(lipoyl)lysine. Enzyme N6-(dihydrolipoyl)lysine + NAD+ <=> Enzyme N6-(lipoyl)lysine + NADH + H+ (R07618, EC 1.8.1.4). Catalysed by dihydrolipoyl dehydrogenase: dldh (134021269).
5) From the product of step 3: 3-Methylbutanoyl-CoA => 3-Methylcrotonyl-CoA. 3-Methylbutanoyl-CoA + FAD <=> 3-Methylcrotonyl-CoA + FADH2 (R04095, EC 1.3.8.7). Catalysed by acyl-CoA dehydrogenase: acadm (134035946).
6) 3-Methylcrotonyl-CoA => 3-Methylglutaconyl-CoA. ATP + 3-Methylcrotonyl-CoA + HCO3- <=> ADP + Orthophosphate + 3-Methylglutaconyl-CoA (R04138, EC 6.4.1.4). Catalysed by 3-methylcrotonyl-CoA carboxylase alpha subunit: mccc1 (134016367); 3-methylcrotonyl-CoA carboxylase beta subunit: mccc2 (134011758), si:ch211-198n5.11 (134012923).
7) 3-Methylglutaconyl-CoA <=> (S)-3-Hydroxy-3-methylglutaryl-CoA. (S)-3-Hydroxy-3-methylglutaryl-CoA <=> 3-Methylglutaconyl-CoA + H2O (R02085, EC 4.2.1.18). Catalysed by methylglutaconyl-CoA hydratase: auh (134038935).
8) (S)-3-Hydroxy-3-methylglutaryl-CoA => Acetoacetate. (S)-3-Hydroxy-3-methylglutaryl-CoA <=> Acetyl-CoA + Acetoacetate (R01360, EC 4.1.3.4). Catalysed by hydroxymethylglutaryl-CoA lyase: hmgcll1 (134021889), hmgcl (134026837).

[Propanoyl-CoA metabolism, propanoyl-CoA => succinyl-CoA (module M00741, complete in this genome)]
1) Propanoyl-CoA => (S)-Methylmalonyl-CoA. ATP + Propanoyl-CoA + HCO3- <=> ADP + Orthophosphate + (S)-Methylmalonyl-CoA (R01859, EC 6.4.1.3). Catalysed by propionyl-CoA carboxylase alpha subunit: pcca (134007944); propionyl-CoA carboxylase beta subunit: pccb (134026358).
2) (S)-Methylmalonyl-CoA <=> (R)-Methylmalonyl-CoA. (R)-Methylmalonyl-CoA <=> (S)-Methylmalonyl-CoA (R02765, EC 5.1.99.1). Catalysed by methylmalonyl-CoA/ethylmalonyl-CoA epimerase: mcee (134028073).
3) (R)-Methylmalonyl-CoA <=> Succinyl-CoA (R00833, EC 5.4.99.2). Catalysed by methylmalonyl-CoA mutase: mmut (134025069).

[Further reactions]
* 3-Methyl-2-oxobutanoic acid + Thiamin diphosphate => 2-Methyl-1-hydroxypropyl-ThPP. 3-Methyl-2-oxobutanoic acid + Thiamin diphosphate <=> 2-Methyl-1-hydroxypropyl-ThPP + CO2 (R07599, EC 1.2.4.4). Catalysed by 2-oxoisovalerate dehydrogenase E1 component subunit alpha: bckdha; 2-oxoisovalerate dehydrogenase E1 component subunit beta: bckdhb.
* 2-Methyl-1-hydroxypropyl-ThPP + Enzyme N6-(lipoyl)lysine <=> [Dihydrolipoyllysine-residue (2-methylpropanoyl)transferase] S-(2-methylpropanoyl)dihydrolipoyllysine + Thiamin diphosphate (R07600, EC 1.2.4.4). Catalysed by 2-oxoisovalerate dehydrogenase E1 component subunit alpha: bckdha; 2-oxoisovalerate dehydrogenase E1 component subunit beta: bckdhb.
* (S)-3-Methyl-2-oxopentanoic acid + Thiamin diphosphate => 2-Methyl-1-hydroxybutyl-ThPP. (S)-3-Methyl-2-oxopentanoic acid + Thiamin diphosphate <=> 2-Methyl-1-hydroxybutyl-ThPP + CO2 (R07603, EC 1.2.4.4). Catalysed by 2-oxoisovalerate dehydrogenase E1 component subunit alpha: bckdha; 2-oxoisovalerate dehydrogenase E1 component subunit beta: bckdhb.
* Enzyme N6-(lipoyl)lysine + 2-Methyl-1-hydroxybutyl-ThPP => [Dihydrolipoyllysine-residue (2-methylpropanoyl)transferase] S-(2-methylbutanoyl)dihydrolipoyllysine + Thiamin diphosphate. 2-Methyl-1-hydroxybutyl-ThPP + Enzyme N6-(lipoyl)lysine <=> [Dihydrolipoyllysine-residue (2-methylpropanoyl)transferase] S-(2-methylbutanoyl)dihydrolipoyllysine + Thiamin diphosphate (R07604, EC 1.2.4.4). Catalysed by 2-oxoisovalerate dehydrogenase E1 component subunit alpha: bckdha; 2-oxoisovalerate dehydrogenase E1 component subunit beta: bckdhb.
* [Dihydrolipoyllysine-residue (2-methylpropanoyl)transferase] S-(2-methylbutanoyl)dihydrolipoyllysine => (S)-2-Methylbutanoyl-CoA + Enzyme N6-(dihydrolipoyl)lysine. (S)-2-Methylbutanoyl-CoA + Enzyme N6-(dihydrolipoyl)lysine <=> CoA + [Dihydrolipoyllysine-residue (2-methylpropanoyl)transferase] S-(2-methylbutanoyl)dihydrolipoyllysine (R03174, EC 2.3.1.168). Catalysed by 2-oxoisovalerate dehydrogenase E2 component (dihydrolipoyl transacylase): dbt.
* (S)-2-Methylbutanoyl-CoA => 2-Methylbut-2-enoyl-CoA. (S)-2-Methylbutanoyl-CoA + Acceptor <=> 2-Methylbut-2-enoyl-CoA + Reduced acceptor (R03172, EC 1.3.8.1, 1.3.8.5, 1.3.8.7). Catalysed by butyryl-CoA dehydrogenase: acads (134038515); acyl-CoA dehydrogenase: acadm; short-chain 2-methylacyl-CoA dehydrogenase: 134031215.
* 2-Methylbut-2-enoyl-CoA => (2S,3S)-3-Hydroxy-2-methylbutanoyl-CoA. (2S,3S)-3-Hydroxy-2-methylbutanoyl-CoA <=> 2-Methylbut-2-enoyl-CoA + H2O (R04204, EC 4.2.1.17). Catalysed by enoyl-CoA hydratase: echs1 (134022317); enoyl-CoA hydratase / 3-hydroxyacyl-CoA dehydrogenase / 3,2-trans-enoyl-CoA isomerase: ehhadh (134017548); enoyl-CoA hydratase / long-chain 3-hydroxyacyl-CoA dehydrogenase: hadhaa (134025068), hadhab (134026534).
* (2S,3S)-3-Hydroxy-2-methylbutanoyl-CoA <=> 2-Methylacetoacetyl-CoA. (2S,3S)-3-Hydroxy-2-methylbutanoyl-CoA + NAD+ <=> 2-Methylacetoacetyl-CoA + NADH + H+ (R04203, EC 1.1.1.178, 1.1.1.35). Catalysed by 3-hydroxyacyl-CoA dehydrogenase: hadh (134034372); enoyl-CoA hydratase / 3-hydroxyacyl-CoA dehydrogenase / 3,2-trans-enoyl-CoA isomerase: ehhadh; 3-hydroxyacyl-CoA dehydrogenase / 3-hydroxy-2-methylbutyryl-CoA dehydrogenase: hsd17b10 (134019477).
* 2-Methylacetoacetyl-CoA => Propanoyl-CoA + Acetyl-CoA. Propanoyl-CoA + Acetyl-CoA <=> CoA + 2-Methylacetoacetyl-CoA (R00927, EC 2.3.1.16). Catalysed by acetyl-CoA acyltransferase 2: acaa2 (134011986); acetyl-CoA acyltransferase: hadhb (134025085).
* Acetyl-CoA <=> Acetoacetyl-CoA. 2 Acetyl-CoA <=> CoA + Acetoacetyl-CoA (R00238, EC 2.3.1.16, 2.3.1.9). Catalysed by acetyl-CoA C-acetyltransferase: acat2 (134024535), acat1 (134039169); acetyl-CoA acyltransferase 2: acaa2; acetyl-CoA acyltransferase: hadhb.
* Acetyl-CoA + Acetoacetyl-CoA => (S)-3-Hydroxy-3-methylglutaryl-CoA. (S)-3-Hydroxy-3-methylglutaryl-CoA + CoA <=> Acetyl-CoA + H2O + Acetoacetyl-CoA (R01978, EC 2.3.3.10). Catalysed by hydroxymethylglutaryl-CoA synthase: hmgcs1 (134033558).
* [Dihydrolipoyllysine-residue (2-methylpropanoyl)transferase] S-(2-methylpropanoyl)dihydrolipoyllysine => 2-Methylpropanoyl-CoA + Enzyme N6-(dihydrolipoyl)lysine. 2-Methylpropanoyl-CoA + Enzyme N6-(dihydrolipoyl)lysine <=> CoA + [Dihydrolipoyllysine-residue (2-methylpropanoyl)transferase] S-(2-methylpropanoyl)dihydrolipoyllysine (R02662, EC 2.3.1.168). Catalysed by 2-oxoisovalerate dehydrogenase E2 component (dihydrolipoyl transacylase): dbt.
* 2-Methylpropanoyl-CoA => 2-Methylprop-2-enoyl-CoA. 2-Methylpropanoyl-CoA + Acceptor <=> 2-Methylprop-2-enoyl-CoA + Reduced acceptor (R02661, EC 1.3.8.1, 1.3.8.5, 1.3.8.7, 1.3.99.-). Catalysed by butyryl-CoA dehydrogenase: acads; acyl-CoA dehydrogenase: acadm; short-chain 2-methylacyl-CoA dehydrogenase: 134031215; isobutyryl-CoA dehydrogenase: acad8 (134029652).
* 2-Methylprop-2-enoyl-CoA => (S)-3-Hydroxyisobutyryl-CoA. 2-Methylprop-2-enoyl-CoA + H2O <=> (S)-3-Hydroxyisobutyryl-CoA (R04224, EC 4.2.1.17). Catalysed by enoyl-CoA hydratase: echs1; enoyl-CoA hydratase / 3-hydroxyacyl-CoA dehydrogenase / 3,2-trans-enoyl-CoA isomerase: ehhadh; enoyl-CoA hydratase / long-chain 3-hydroxyacyl-CoA dehydrogenase: hadhaa, hadhab.
* (S)-3-Hydroxyisobutyryl-CoA => (S)-3-Hydroxyisobutyrate. (S)-3-Hydroxyisobutyryl-CoA + H2O <=> CoA + (S)-3-Hydroxyisobutyrate (R05064, EC 3.1.2.4). Catalysed by 3-hydroxyisobutyryl-CoA hydrolase: hibch (134017605).
* (S)-3-Hydroxyisobutyrate <=> (S)-Methylmalonate semialdehyde. (S)-3-Hydroxyisobutyrate + NAD+ <=> (S)-Methylmalonate semialdehyde + NADH + H+ (R05066, EC 1.1.1.31). Catalysed by 3-hydroxyisobutyrate dehydrogenase: hibadhb (134024219), 134041064.
* (S)-Methylmalonate semialdehyde => Methylmalonate. (S)-Methylmalonate semialdehyde + NAD+ + H2O <=> Methylmalonate + NADH + H+ (R03869, EC 1.2.1.3). Catalysed by aldehyde dehydrogenase (NAD+): aldh16a1 (134009054), 134023437, 134029259, 134029494, aldh3a2b (134039728); aldehyde dehydrogenase family 9 member A1: 134012841, aldh9a1b (134036045); aldehyde dehydrogenase family 7 member A1: aldh7a1 (134038452).
* Methylmalonate => (R)-Methylmalonyl-CoA. Methylmalonate + CoA + ATP <=> (R)-Methylmalonyl-CoA + AMP + Diphosphate (R03383, EC 6.2.1.-). Catalysed by malonyl-CoA/methylmalonyl-CoA synthetase: acsf3 (134027980).
* (S)-Methylmalonate semialdehyde => Methylmalonate. Methylmalonate + Hydrogen peroxide <=> (S)-Methylmalonate semialdehyde + Oxygen + H2O (R03871, EC 1.2.3.1). Catalysed by aldehyde oxidase: aox5 (134007352), aox6 (134007605).
* 3-Methylcrotonyl-CoA <=> 3-Hydroxyisovaleryl-CoA. 3-Hydroxyisovaleryl-CoA <=> 3-Methylcrotonyl-CoA + H2O (R04137, EC 4.2.1.17). Catalysed by enoyl-CoA hydratase: echs1; enoyl-CoA hydratase / 3-hydroxyacyl-CoA dehydrogenase / 3,2-trans-enoyl-CoA isomerase: ehhadh; enoyl-CoA hydratase / long-chain 3-hydroxyacyl-CoA dehydrogenase: hadhaa, hadhab.
* Acetoacetate <=> Acetoacetyl-CoA. Succinyl-CoA + Acetoacetate <=> Succinate + Acetoacetyl-CoA (R00410, EC 2.8.3.5). Catalysed by 3-oxoacid CoA-transferase: oxct1a (134015300), 134033484.
* L-Valine <=> 3-Methyl-2-oxobutanoic acid. L-Valine + 2-Oxoglutarate <=> 3-Methyl-2-oxobutanoic acid + L-Glutamate (R01214, EC 2.6.1.42). Catalysed by branched-chain amino acid aminotransferase: bcat2, bcat1.
* (R)-3-Amino-2-methylpropanoate <=> 2-Methyl-3-oxopropanoate. (R)-3-Amino-2-methylpropanoate + Pyruvate <=> 2-Methyl-3-oxopropanoate + L-Alanine (R02050, EC 2.6.1.40). Catalysed by alanine-glyoxylate transaminase / (R)-3-amino-2-methylpropionate-pyruvate transaminase: agxt2 (134033651).
* 2-Methyl-3-oxopropanoate => Propanoyl-CoA. 2-Methyl-3-oxopropanoate + CoA + NAD+ <=> Propanoyl-CoA + CO2 + NADH + H+ (R00922, EC 1.2.1.27). Catalysed by malonate-semialdehyde dehydrogenase (acetylating) / methylmalonate-semialdehyde dehydrogenase: 134024742, aldh6a1 (134026920).
* L-Isoleucine => (S)-3-Methyl-2-oxopentanoic acid. L-Isoleucine + H2O + Oxygen <=> (S)-3-Methyl-2-oxopentanoic acid + Ammonia + Hydrogen peroxide (R02197, EC 1.4.3.2). Catalysed by L-amino-acid oxidase: il4i1 (134028718).
* L-Isoleucine <=> (S)-3-Methyl-2-oxopentanoic acid. L-Isoleucine + 2-Oxoglutarate <=> (S)-3-Methyl-2-oxopentanoic acid + L-Glutamate (R02199, EC 2.6.1.42). Catalysed by branched-chain amino acid aminotransferase: bcat2, bcat1.

[Modules complete in this genome]
* Leucine degradation, leucine => acetoacetate + acetyl-CoA (M00036)
* Propanoyl-CoA metabolism, propanoyl-CoA => succinyl-CoA (M00741)
